A KEGG organism pathway
Organism: Selaginella moellendorffii (Eukaryotes > Plants > other Vascular plants > Ferns)
The steps and any description are KEGG's general ones. This genome's genes are matched to them by orthology.

Reactions:
  2-Oxo-3-hydroxy-4-phosphobutanoate <=> O-Phospho-4-hydroxy-L-threonine. O-Phospho-4-hydroxy-L-threonine + 2-Oxoglutarate <=> 2-Oxo-3-hydroxy-4-phosphobutanoate + L-Glutamate (R05085, EC 2.6.1.52). Catalysed by phosphoserine aminotransferase: SELMODRAFT_133092.
  Pyridoxine phosphate => Pyridoxal phosphate. Pyridoxine phosphate + Oxygen <=> Hydrogen peroxide + Pyridoxal phosphate (R00278, EC 1.4.3.5). Catalysed by pyridoxamine 5'-phosphate oxidase: SELMODRAFT_227980, SELMODRAFT_270695; pyridoxal 5'-phosphate synthase / NAD(P)H-hydrate epimerase: SELMODRAFT_159735, SELMODRAFT_81184.
  D-Ribose 5-phosphate + D-Glyceraldehyde 3-phosphate + L-Glutamine => Pyridoxal phosphate. D-Ribose 5-phosphate + D-Glyceraldehyde 3-phosphate + L-Glutamine <=> Pyridoxal phosphate + L-Glutamate + 3 H2O + Orthophosphate (R10089, EC 4.3.3.6). Catalysed by pyridoxal 5'-phosphate synthase pdxS subunit: SELMODRAFT_146305, SELMODRAFT_182665; pyridoxal 5'-phosphate synthase pdxT subunit: SELMODRAFT_165081, SELMODRAFT_167143.
  O-Phospho-4-hydroxy-L-threonine => 4-Hydroxy-L-threonine. O-Phospho-4-hydroxy-L-threonine + H2O <=> 4-Hydroxy-L-threonine + Orthophosphate (R05086, EC 4.2.3.1). Catalysed by threonine synthase: SELMODRAFT_121463, SELMODRAFT_94334.
  Pyridoxine <=> Pyridoxal. Pyridoxine + NADP+ <=> Pyridoxal + NADPH + H+ (R01708, EC 1.1.1.65). Catalysed by pyridoxine 4-dehydrogenase: SELMODRAFT_120888, SELMODRAFT_177176.
  Pyridoxal => Pyridoxal phosphate. ATP + Pyridoxal <=> ADP + Pyridoxal phosphate (R00174, EC 2.7.1.35). Catalysed by pyridoxine kinase: SELMODRAFT_170710, SELMODRAFT_171617.
  Pyridoxal phosphate => Pyridoxal. Pyridoxal phosphate + H2O <=> Pyridoxal + Orthophosphate (R00173, EC 3.1.3.74). Catalysed by pyridoxal phosphate phosphatase PHOSPHO2: SELMODRAFT_105861, SELMODRAFT_113032.
  Pyridoxine <=> Pyridoxal. Pyridoxine + Oxygen <=> Pyridoxal + Hydrogen peroxide (R01711, EC 1.4.3.5). Catalysed by pyridoxamine 5'-phosphate oxidase: SELMODRAFT_227980, SELMODRAFT_270695; pyridoxal 5'-phosphate synthase / NAD(P)H-hydrate epimerase: SELMODRAFT_159735, SELMODRAFT_81184.
  Pyridoxine => Pyridoxine phosphate. ATP + Pyridoxine <=> ADP + Pyridoxine phosphate (R01909, EC 2.7.1.35). Catalysed by pyridoxine kinase: SELMODRAFT_170710, SELMODRAFT_171617.
  Pyridoxine phosphate => Pyridoxine. Pyridoxine + Orthophosphate <=> Pyridoxine phosphate + H2O (R01911, EC 3.1.3.74). Catalysed by pyridoxal phosphate phosphatase PHOSPHO2: SELMODRAFT_105861, SELMODRAFT_113032.
  Pyridoxamine phosphate => Pyridoxal phosphate. Pyridoxamine phosphate + H2O + Oxygen <=> Pyridoxal phosphate + Ammonia + Hydrogen peroxide (R00277, EC 1.4.3.5). Catalysed by pyridoxamine 5'-phosphate oxidase: SELMODRAFT_227980, SELMODRAFT_270695; pyridoxal 5'-phosphate synthase / NAD(P)H-hydrate epimerase: SELMODRAFT_159735, SELMODRAFT_81184.
  Pyridoxamine <=> Pyridoxal. Pyridoxamine + H2O + Oxygen <=> Pyridoxal + Ammonia + Hydrogen peroxide (R01710, EC 1.4.3.5). Catalysed by pyridoxamine 5'-phosphate oxidase: SELMODRAFT_227980, SELMODRAFT_270695; pyridoxal 5'-phosphate synthase / NAD(P)H-hydrate epimerase: SELMODRAFT_159735, SELMODRAFT_81184.
  Pyridoxamine => Pyridoxamine phosphate. ATP + Pyridoxamine <=> ADP + Pyridoxamine phosphate (R02493, EC 2.7.1.35). Catalysed by pyridoxine kinase: SELMODRAFT_170710, SELMODRAFT_171617.
  Pyridoxamine phosphate => Pyridoxamine. Pyridoxamine + Orthophosphate <=> Pyridoxamine phosphate + H2O (R02494, EC 3.1.3.74). Catalysed by pyridoxal phosphate phosphatase PHOSPHO2: SELMODRAFT_105861, SELMODRAFT_113032.

Name of this pathway: Vitamin B6 metabolism - Selaginella moellendorffii
KEGG pathway smo00750
Class: Metabolism > Metabolism of cofactors and vitamins

Modules complete in this genome:
  Pyridoxal phosphate biosynthesis, R5P + glyceraldehyde-3P + glutamine => pyridoxal-P (M00916)
